# Aminoacyl-tRNA biosynthesis - Neisseria flavescens
KEGG pathway nfv00970
Organism: Neisseria flavescens (Prokaryotes > Bacteria > Betaproteobacteria > Neisseria)
Projected from a reference pathway through KEGG orthologs, so not all of it need apply to this organism.
Class: Genetic Information Processing > Translation

Reactions:
  L-Tyrosine => L-Tyrosyl-tRNA(Tyr). ATP + L-Tyrosine + tRNA(Tyr) <=> AMP + Diphosphate + L-Tyrosyl-tRNA(Tyr) (R02918, EC 6.1.1.1). Catalysed by tyrosyl-tRNA synthetase: tyrS (FAH67_00070).
  L-Alanine => L-Alanyl-tRNA. ATP + L-Alanine + tRNA(Ala) <=> AMP + Diphosphate + L-Alanyl-tRNA (R03038, EC 6.1.1.7). Catalysed by alanyl-tRNA synthetase: alaS (FAH67_03150).
  L-Arginine => L-Arginyl-tRNA(Arg). ATP + L-Arginine + tRNA(Arg) <=> AMP + Diphosphate + L-Arginyl-tRNA(Arg) (R03646, EC 6.1.1.19). Catalysed by arginyl-tRNA synthetase: argS (FAH67_01270).
  L-Asparaginyl-tRNA(Asn) => L-Aspartyl-tRNA(Asn). L-Asparaginyl-tRNA(Asn) + L-Glutamate + Orthophosphate + ADP <=> L-Aspartyl-tRNA(Asn) + L-Glutamine + ATP + H2O (R04212, EC 6.3.5.6). Catalysed by aspartyl-tRNA(Asn)/glutamyl-tRNA(Gln) amidotransferase subunit A: gatA (FAH67_05485); aspartyl-tRNA(Asn)/glutamyl-tRNA(Gln) amidotransferase subunit B: gatB (FAH67_05470); aspartyl-tRNA(Asn)/glutamyl-tRNA(Gln) amidotransferase subunit C: gatC (FAH67_05490).
  L-Cysteine => L-Cysteinyl-tRNA(Cys). ATP + L-Cysteine + tRNA(Cys) <=> AMP + Diphosphate + L-Cysteinyl-tRNA(Cys) (R03650, EC 6.1.1.16). Catalysed by cysteinyl-tRNA synthetase: FAH67_09020.
  L-Glutamine => Glutaminyl-tRNA. ATP + L-Glutamine + tRNA(Gln) <=> AMP + Diphosphate + Glutaminyl-tRNA (R03652, EC 6.1.1.18). Catalysed by glutaminyl-tRNA synthetase: FAH67_07640.
  Glutaminyl-tRNA => L-Glutamyl-tRNA(Gln). Glutaminyl-tRNA + L-Glutamate + Orthophosphate + ADP <=> L-Glutamyl-tRNA(Gln) + L-Glutamine + ATP + H2O (R03905, EC 6.3.5.7). Catalysed by aspartyl-tRNA(Asn)/glutamyl-tRNA(Gln) amidotransferase subunit A: gatA; aspartyl-tRNA(Asn)/glutamyl-tRNA(Gln) amidotransferase subunit B: gatB; aspartyl-tRNA(Asn)/glutamyl-tRNA(Gln) amidotransferase subunit C: gatC.
  Glycine => Glycyl-tRNA(Gly). ATP + Glycine + tRNA(Gly) <=> AMP + Diphosphate + Glycyl-tRNA(Gly) (R03654, EC 6.1.1.14). Catalysed by glycyl-tRNA synthetase alpha chain: glyQ (FAH67_07885); glycyl-tRNA synthetase beta chain: FAH67_08225.
  L-Histidine => L-Histidyl-tRNA(His). ATP + L-Histidine + tRNA(His) <=> AMP + Diphosphate + L-Histidyl-tRNA(His) (R03655, EC 6.1.1.21). Catalysed by histidyl-tRNA synthetase: hisS (FAH67_01715).
  L-Isoleucine => L-Isoleucyl-tRNA(Ile). ATP + L-Isoleucine + tRNA(Ile) <=> AMP + Diphosphate + L-Isoleucyl-tRNA(Ile) (R03656, EC 6.1.1.5). Catalysed by isoleucyl-tRNA synthetase: ileS (FAH67_05590).
  L-Leucine => L-Leucyl-tRNA. ATP + L-Leucine + tRNA(Leu) <=> AMP + Diphosphate + L-Leucyl-tRNA (R03657, EC 6.1.1.4). Catalysed by leucyl-tRNA synthetase: FAH67_08075.
  L-Lysine => L-Lysyl-tRNA. ATP + L-Lysine + tRNA(Lys) <=> AMP + Diphosphate + L-Lysyl-tRNA (R03658, EC 6.1.1.6). Catalysed by lysyl-tRNA synthetase, class II: lysS (FAH67_10140).
  L-Methionine => L-Methionyl-tRNA. ATP + L-Methionine + tRNA(Met) <=> AMP + Diphosphate + L-Methionyl-tRNA (R03659, EC 6.1.1.10). Catalysed by methionyl-tRNA synthetase: metG (FAH67_09360).
  L-Methionyl-tRNA + 10-Formyltetrahydrofolate <=> Tetrahydrofolate + N-Formylmethionyl-tRNA (R03940, EC 2.1.2.9). Catalysed by methionyl-tRNA formyltransferase: FAH67_09800.
  L-Phenylalanine => L-Phenylalanyl-tRNA(Phe). ATP + L-Phenylalanine + tRNA(Phe) <=> AMP + Diphosphate + L-Phenylalanyl-tRNA(Phe) (R03660, EC 6.1.1.20). Catalysed by phenylalanyl-tRNA synthetase alpha chain: pheS (FAH67_01990); phenylalanyl-tRNA synthetase beta chain: FAH67_01995.
  L-Proline => L-Prolyl-tRNA(Pro). ATP + L-Proline + tRNA(Pro) <=> AMP + Diphosphate + L-Prolyl-tRNA(Pro) (R03661, EC 6.1.1.15). Catalysed by prolyl-tRNA synthetase: FAH67_03330.
  L-Serine => L-Seryl-tRNA(Ser). ATP + L-Serine + tRNA(Ser) <=> AMP + Diphosphate + L-Seryl-tRNA(Ser) (R03662, EC 6.1.1.11). Catalysed by seryl-tRNA synthetase: serS (FAH67_05895).
  L-Threonine => L-Threonyl-tRNA(Thr). ATP + L-Threonine + tRNA(Thr) <=> AMP + Diphosphate + L-Threonyl-tRNA(Thr) (R03663, EC 6.1.1.3). Catalysed by threonyl-tRNA synthetase: thrS (FAH67_01970).
  L-Tryptophan => L-Tryptophanyl-tRNA(Trp). ATP + L-Tryptophan + tRNA(Trp) <=> AMP + Diphosphate + L-Tryptophanyl-tRNA(Trp) (R03664, EC 6.1.1.2). Catalysed by tryptophanyl-tRNA synthetase: trpS (FAH67_04290).
  L-Valine => L-Valyl-tRNA(Val). ATP + L-Valine + tRNA(Val) <=> AMP + Diphosphate + L-Valyl-tRNA(Val) (R03665, EC 6.1.1.9). Catalysed by valyl-tRNA synthetase: FAH67_10225.
  L-Aspartate => L-Aspartyl-tRNA(Asp). tRNA(Asp) + L-Aspartate + ATP <=> L-Aspartyl-tRNA(Asp) + Diphosphate + AMP (R05577, EC 6.1.1.12). Catalysed by aspartyl-tRNA synthetase: aspS (FAH67_00230).
  L-Glutamate => L-Glutamyl-tRNA(Glu). tRNA(Glu) + L-Glutamate + ATP <=> L-Glutamyl-tRNA(Glu) + Diphosphate + AMP (R05578, EC 6.1.1.17). Catalysed by glutamyl-tRNA synthetase: FAH67_09300.
  L-Serine => L-Seryl-tRNA(Sec). ATP + L-Serine + tRNA(Sec) <=> AMP + Diphosphate + L-Seryl-tRNA(Sec) (R08218, EC 6.1.1.11). Catalysed by seryl-tRNA synthetase: serS.

Other genes on the map:
  FAH67_06665: tRNA-Ala [K14218]
  FAH67_09735: tRNA-Ala [K14218]
  FAH67_10550: tRNA-Ala [K14218]
  FAH67_00690: tRNA-Ala [K14218]
  FAH67_08005: tRNA-Ala [K14218]
  FAH67_07560: tRNA-Arg [K14219]
  FAH67_06555: tRNA-Arg [K14219]
  FAH67_05845: tRNA-Arg [K14219]
  FAH67_10720: tRNA-Arg [K14219]
  FAH67_03880: tRNA-Arg [K14219]
  FAH67_00345: tRNA-Arg [K14219]
  FAH67_07210: tRNA-Asn [K14220]
  FAH67_00915: tRNA-Asn [K14220]
  FAH67_11335: tRNA-Asp [K14221]
  FAH67_11345: tRNA-Asp [K14221]
  FAH67_03875: tRNA-Asp [K14221]
  FAH67_06080: tRNA-Asp [K14221]
  FAH67_02475: tRNA-Cys [K14222]
  FAH67_03380: tRNA-Gln [K14223]
  FAH67_03375: tRNA-Gln [K14223]
  FAH67_03370: tRNA-Gln [K14223]
  FAH67_05840: tRNA-Glu [K14224]
  FAH67_07555: tRNA-Glu [K14224]
  FAH67_05900: tRNA-Glu [K14224]
  FAH67_02480: tRNA-Gly [K14225]
  FAH67_02485: tRNA-Gly [K14225]
  FAH67_02490: tRNA-Gly [K14225]
  FAH67_09895: tRNA-Gly [K14225]
  FAH67_10725: tRNA-His [K14226]
  FAH67_10545: tRNA-Ile [K14227]
  FAH67_09730: tRNA-Ile [K14227]
  FAH67_00685: tRNA-Ile [K14227]
  FAH67_06670: tRNA-Ile [K14227]
  FAH67_03890: tRNA-Leu [K14228]
  FAH67_04580: tRNA-Leu [K14228]
  FAH67_08445: tRNA-Leu [K14228]
  FAH67_06100: tRNA-Leu [K14228]
  FAH67_04575: tRNA-Leu [K14228]
  FAH67_00540: tRNA-Leu [K14228]
  FAH67_02470: tRNA-Leu [K14228]
  FAH67_10150: tRNA-Lys [K14229]
  FAH67_08215: tRNA-Lys [K14229]
  FAH67_08000: tRNA-Met [K14230]
  FAH67_03860: tRNA-Met [K14230]
  FAH67_08860: tRNA-Met [K14230]
  FAH67_00320: tRNA-Met [K14230]
  FAH67_08260: tRNA-Phe [K14231]
  FAH67_10715: tRNA-Pro [K14232]
  FAH67_02720: tRNA-Pro [K14232]
  FAH67_03885: tRNA-Ser [K14233]
  FAH67_05720: tRNA-Ser [K14233]
  FAH67_04585: tRNA-Ser [K14233]
  FAH67_02085: tRNA-Ser [K14233]
  FAH67_05310: tRNA-Thr [K14234]
  FAH67_09900: tRNA-Thr [K14234]
  FAH67_05305: tRNA-Thr [K14234]
  FAH67_09910: tRNA-Trp [K14235]
  FAH67_09890: tRNA-Tyr [K14236]
  FAH67_01965: tRNA-Val [K14237]
  FAH67_11340: tRNA-Val [K14237]
  FAH67_11350: tRNA-Val [K14237]
  FAH67_06085: tRNA-Val [K14237]
